Pathway: Fatty acid biosynthesis - Bipolaris sorokiniana
KEGG pathway bsc00061
Organism: Bipolaris sorokiniana (Eukaryotes > Fungi > Ascomycetes > Dothideomycetes)
Derived from the reference map by orthology, which does not show that the pathway is active here.
Class: Metabolism > Lipid metabolism

## Fatty acid biosynthesis, elongation (module M00083, complete in this genome)
Step 1: Acetyl-[acyl-carrier protein] + Malonyl-[acyl-carrier protein] => Acetoacetyl-[acp]. Acetyl-[acyl-carrier protein] + Malonyl-[acyl-carrier protein] <=> Acetoacetyl-[acp] + CO2 + Acyl-carrier protein (R04355, EC 2.3.1.179, 2.3.1.86). Catalysed by fatty acid synthase subunit alpha, fungi type: COCSADRAFT_97659; 3-oxoacyl-[acyl-carrier-protein] synthase II: COCSADRAFT_329032.
Step 2: Acetoacetyl-[acp] <=> (3R)-3-Hydroxybutanoyl-[acyl-carrier protein]. (3R)-3-Hydroxybutanoyl-[acyl-carrier protein] + NADP+ <=> Acetoacetyl-[acp] + NADPH + H+ (R04533, EC 1.1.1.100, 2.3.1.86). Catalysed by 3-oxoacyl-[acyl-carrier protein] reductase: COCSADRAFT_149306, COCSADRAFT_40154; fatty acid synthase subunit alpha, fungi type: COCSADRAFT_97659.
Step 3: (3R)-3-Hydroxybutanoyl-[acyl-carrier protein] <=> But-2-enoyl-[acyl-carrier protein]. (3R)-3-Hydroxybutanoyl-[acyl-carrier protein] <=> But-2-enoyl-[acyl-carrier protein] + H2O (R04428, EC 2.3.1.86). Catalysed by fatty acid synthase subunit beta, fungi type: COCSADRAFT_235908.
Step 4: But-2-enoyl-[acyl-carrier protein] <=> Butyryl-[acp]. Butyryl-[acp] + NADP+ <=> But-2-enoyl-[acyl-carrier protein] + NADPH + H+ (R04430, EC 2.3.1.86, 1.3.1.-). Catalysed by fatty acid synthase subunit beta, fungi type: COCSADRAFT_235908; mitochondrial enoyl-[acyl-carrier protein] reductase / trans-2-enoyl-CoA reductase: COCSADRAFT_236653.
Step 5: Butyryl-[acp] + Malonyl-[acyl-carrier protein] => 3-Oxohexanoyl-[acp]. Butyryl-[acp] + Malonyl-[acyl-carrier protein] <=> 3-Oxohexanoyl-[acp] + CO2 + Acyl-carrier protein (R04952, EC 2.3.1.179, 2.3.1.86). Catalysed by fatty acid synthase subunit alpha, fungi type: COCSADRAFT_97659; 3-oxoacyl-[acyl-carrier-protein] synthase II: COCSADRAFT_329032.
Step 6: 3-Oxohexanoyl-[acp] <=> (3R)-3-Hydroxyhexanoyl-[acyl-carrier protein]. (3R)-3-Hydroxyhexanoyl-[acyl-carrier protein] + NADP+ <=> 3-Oxohexanoyl-[acp] + NADPH + H+ (R04953, EC 1.1.1.100, 2.3.1.86). Catalysed by 3-oxoacyl-[acyl-carrier protein] reductase: COCSADRAFT_149306, COCSADRAFT_40154; fatty acid synthase subunit alpha, fungi type: COCSADRAFT_97659.
Step 7: (3R)-3-Hydroxyhexanoyl-[acyl-carrier protein] <=> trans-Hex-2-enoyl-[acp]. (3R)-3-Hydroxyhexanoyl-[acyl-carrier protein] <=> trans-Hex-2-enoyl-[acp] + H2O (R04954, EC 2.3.1.86). Catalysed by fatty acid synthase subunit beta, fungi type: COCSADRAFT_235908.
Step 8: trans-Hex-2-enoyl-[acp] <=> Hexanoyl-[acp]. Hexanoyl-[acp] + NADP+ <=> trans-Hex-2-enoyl-[acp] + NADPH + H+ (R04956, EC 2.3.1.86, 1.3.1.-). Catalysed by fatty acid synthase subunit beta, fungi type: COCSADRAFT_235908; mitochondrial enoyl-[acyl-carrier protein] reductase / trans-2-enoyl-CoA reductase: COCSADRAFT_236653.
Step 9: Hexanoyl-[acp] + Malonyl-[acyl-carrier protein] => 3-Oxooctanoyl-[acp]. Hexanoyl-[acp] + Malonyl-[acyl-carrier protein] <=> 3-Oxooctanoyl-[acp] + CO2 + Acyl-carrier protein (R04957, EC 2.3.1.179, 2.3.1.86). Catalysed by fatty acid synthase subunit alpha, fungi type: COCSADRAFT_97659; 3-oxoacyl-[acyl-carrier-protein] synthase II: COCSADRAFT_329032.
Step 10: 3-Oxooctanoyl-[acp] <=> (3R)-3-Hydroxyoctanoyl-[acyl-carrier protein]. (3R)-3-Hydroxyoctanoyl-[acyl-carrier protein] + NADP+ <=> 3-Oxooctanoyl-[acp] + NADPH + H+ (R04536, EC 1.1.1.100, 2.3.1.86). Catalysed by 3-oxoacyl-[acyl-carrier protein] reductase: COCSADRAFT_149306, COCSADRAFT_40154; fatty acid synthase subunit alpha, fungi type: COCSADRAFT_97659.
Step 11: (3R)-3-Hydroxyoctanoyl-[acyl-carrier protein] <=> trans-Oct-2-enoyl-[acp]. (3R)-3-Hydroxyoctanoyl-[acyl-carrier protein] <=> trans-Oct-2-enoyl-[acp] + H2O (R04537, EC 2.3.1.86). Catalysed by fatty acid synthase subunit beta, fungi type: COCSADRAFT_235908.
Step 12: trans-Oct-2-enoyl-[acp] <=> Octanoyl-[acp]. Octanoyl-[acp] + NADP+ <=> trans-Oct-2-enoyl-[acp] + NADPH + H+ (R04959, EC 2.3.1.86, 1.3.1.-). Catalysed by fatty acid synthase subunit beta, fungi type: COCSADRAFT_235908; mitochondrial enoyl-[acyl-carrier protein] reductase / trans-2-enoyl-CoA reductase: COCSADRAFT_236653.
Step 13: Octanoyl-[acp] + Malonyl-[acyl-carrier protein] => 3-Oxodecanoyl-[acp]. Octanoyl-[acp] + Malonyl-[acyl-carrier protein] <=> 3-Oxodecanoyl-[acp] + CO2 + Acyl-carrier protein (R04960, EC 2.3.1.179, 2.3.1.86). Catalysed by fatty acid synthase subunit alpha, fungi type: COCSADRAFT_97659; 3-oxoacyl-[acyl-carrier-protein] synthase II: COCSADRAFT_329032.
Step 14: 3-Oxodecanoyl-[acp] <=> (3R)-3-Hydroxydecanoyl-[acyl-carrier protein]. (3R)-3-Hydroxydecanoyl-[acyl-carrier protein] + NADP+ <=> 3-Oxodecanoyl-[acp] + NADPH (R04534, EC 1.1.1.100, 2.3.1.86). Catalysed by 3-oxoacyl-[acyl-carrier protein] reductase: COCSADRAFT_149306, COCSADRAFT_40154; fatty acid synthase subunit alpha, fungi type: COCSADRAFT_97659.
Step 15: (3R)-3-Hydroxydecanoyl-[acyl-carrier protein] <=> trans-Dec-2-enoyl-[acp]. (3R)-3-Hydroxydecanoyl-[acyl-carrier protein] <=> trans-Dec-2-enoyl-[acp] + H2O (R04535, EC 2.3.1.86). Catalysed by fatty acid synthase subunit beta, fungi type: COCSADRAFT_235908.
Step 16: trans-Dec-2-enoyl-[acp] <=> Decanoyl-[acp]. Decanoyl-[acp] + NADP+ <=> trans-Dec-2-enoyl-[acp] + NADPH + H+ (R04962, EC 2.3.1.86, 1.3.1.-). Catalysed by fatty acid synthase subunit beta, fungi type: COCSADRAFT_235908; mitochondrial enoyl-[acyl-carrier protein] reductase / trans-2-enoyl-CoA reductase: COCSADRAFT_236653.
Step 17: Decanoyl-[acp] + Malonyl-[acyl-carrier protein] => 3-Oxododecanoyl-[acp]. Decanoyl-[acp] + Malonyl-[acyl-carrier protein] <=> 3-Oxododecanoyl-[acp] + CO2 + Acyl-carrier protein (R04963, EC 2.3.1.179, 2.3.1.86). Catalysed by fatty acid synthase subunit alpha, fungi type: COCSADRAFT_97659; 3-oxoacyl-[acyl-carrier-protein] synthase II: COCSADRAFT_329032.
Step 18: 3-Oxododecanoyl-[acp] <=> (3R)-3-Hydroxydodecanoyl-[acyl-carrier protein]. (3R)-3-Hydroxydodecanoyl-[acyl-carrier protein] + NADP+ <=> 3-Oxododecanoyl-[acp] + NADPH + H+ (R04964, EC 1.1.1.100, 2.3.1.86). Catalysed by 3-oxoacyl-[acyl-carrier protein] reductase: COCSADRAFT_149306, COCSADRAFT_40154; fatty acid synthase subunit alpha, fungi type: COCSADRAFT_97659.
Step 19: (3R)-3-Hydroxydodecanoyl-[acyl-carrier protein] <=> trans-Dodec-2-enoyl-[acp]. (3R)-3-Hydroxydodecanoyl-[acyl-carrier protein] <=> trans-Dodec-2-enoyl-[acp] + H2O (R04965, EC 2.3.1.86). Catalysed by fatty acid synthase subunit beta, fungi type: COCSADRAFT_235908.
Step 20: trans-Dodec-2-enoyl-[acp] <=> Dodecanoyl-[acyl-carrier protein]. Dodecanoyl-[acyl-carrier protein] + NADP+ <=> trans-Dodec-2-enoyl-[acp] + NADPH + H+ (R04725, EC 2.3.1.86, 1.3.1.-). Catalysed by fatty acid synthase subunit beta, fungi type: COCSADRAFT_235908; mitochondrial enoyl-[acyl-carrier protein] reductase / trans-2-enoyl-CoA reductase: COCSADRAFT_236653.
Step 21: Dodecanoyl-[acyl-carrier protein] + Malonyl-[acyl-carrier protein] => 3-Oxotetradecanoyl-[acp]. Dodecanoyl-[acyl-carrier protein] + Malonyl-[acyl-carrier protein] <=> 3-Oxotetradecanoyl-[acp] + CO2 + Acyl-carrier protein (R04726, EC 2.3.1.179, 2.3.1.86). Catalysed by fatty acid synthase subunit alpha, fungi type: COCSADRAFT_97659; 3-oxoacyl-[acyl-carrier-protein] synthase II: COCSADRAFT_329032.
Step 22: 3-Oxotetradecanoyl-[acp] <=> (3R)-3-Hydroxytetradecanoyl-[acyl-carrier protein]. (3R)-3-Hydroxytetradecanoyl-[acyl-carrier protein] + NADP+ <=> 3-Oxotetradecanoyl-[acp] + NADPH + H+ (R04566, EC 1.1.1.100, 2.3.1.86). Catalysed by 3-oxoacyl-[acyl-carrier protein] reductase: COCSADRAFT_149306, COCSADRAFT_40154; fatty acid synthase subunit alpha, fungi type: COCSADRAFT_97659.
Step 23: (3R)-3-Hydroxytetradecanoyl-[acyl-carrier protein] <=> trans-Tetradec-2-enoyl-[acp]. (3R)-3-Hydroxytetradecanoyl-[acyl-carrier protein] <=> trans-Tetradec-2-enoyl-[acp] + H2O (R04568, EC 2.3.1.86). Catalysed by fatty acid synthase subunit beta, fungi type: COCSADRAFT_235908.
Step 24: trans-Tetradec-2-enoyl-[acp] <=> Tetradecanoyl-[acp]. Tetradecanoyl-[acp] + NADP+ <=> trans-Tetradec-2-enoyl-[acp] + NADPH + H+ (R04967, EC 2.3.1.86, 1.3.1.-). Catalysed by fatty acid synthase subunit beta, fungi type: COCSADRAFT_235908; mitochondrial enoyl-[acyl-carrier protein] reductase / trans-2-enoyl-CoA reductase: COCSADRAFT_236653.
Step 25: Tetradecanoyl-[acp] + Malonyl-[acyl-carrier protein] => 3-Oxohexadecanoyl-[acp]. Tetradecanoyl-[acp] + Malonyl-[acyl-carrier protein] <=> 3-Oxohexadecanoyl-[acp] + CO2 + Acyl-carrier protein (R04968, EC 2.3.1.179, 2.3.1.86). Catalysed by fatty acid synthase subunit alpha, fungi type: COCSADRAFT_97659; 3-oxoacyl-[acyl-carrier-protein] synthase II: COCSADRAFT_329032.
Step 26: 3-Oxohexadecanoyl-[acp] <=> (3R)-3-Hydroxypalmitoyl-[acyl-carrier protein]. (3R)-3-Hydroxypalmitoyl-[acyl-carrier protein] + NADP+ <=> 3-Oxohexadecanoyl-[acp] + NADPH + H+ (R04543, EC 1.1.1.100, 2.3.1.86). Catalysed by 3-oxoacyl-[acyl-carrier protein] reductase: COCSADRAFT_149306, COCSADRAFT_40154; fatty acid synthase subunit alpha, fungi type: COCSADRAFT_97659.
Step 27: (3R)-3-Hydroxypalmitoyl-[acyl-carrier protein] <=> trans-Hexadec-2-enoyl-[acp]. (3R)-3-Hydroxypalmitoyl-[acyl-carrier protein] <=> trans-Hexadec-2-enoyl-[acp] + H2O (R04544, EC 2.3.1.86). Catalysed by fatty acid synthase subunit beta, fungi type: COCSADRAFT_235908.
Step 28: trans-Hexadec-2-enoyl-[acp] <=> Hexadecanoyl-[acp]. Hexadecanoyl-[acp] + NADP+ <=> trans-Hexadec-2-enoyl-[acp] + NADPH + H+ (R04970, EC 2.3.1.86, 1.3.1.-). Catalysed by fatty acid synthase subunit beta, fungi type: COCSADRAFT_235908; mitochondrial enoyl-[acyl-carrier protein] reductase / trans-2-enoyl-CoA reductase: COCSADRAFT_236653.

## Fatty acid biosynthesis, initiation (module M00082, complete in this genome)
Step 1: Acetyl-CoA <=> Malonyl-CoA. ATP + Acetyl-CoA + HCO3- <=> ADP + Orthophosphate + Malonyl-CoA (R00742, EC 6.4.1.2). Catalysed by acetyl-CoA carboxylase / biotin carboxylase 1: COCSADRAFT_302247.
Step 2: Malonyl-CoA => Malonyl-[acyl-carrier protein]. Malonyl-CoA + Acyl-carrier protein <=> CoA + Malonyl-[acyl-carrier protein] (R01626, EC 2.3.1.39, 2.3.1.86). Catalysed by [acyl-carrier-protein] S-malonyltransferase: COCSADRAFT_167611; fatty acid synthase subunit beta, fungi type: COCSADRAFT_235908.
Step 3: From the substrate of step 1: Acetyl-CoA => Acetyl-[acyl-carrier protein]. Acetyl-CoA + Acyl-carrier protein <=> CoA + Acetyl-[acyl-carrier protein] (R01624, EC 2.3.1.86). Catalysed by fatty acid synthase subunit beta, fungi type: COCSADRAFT_235908.
Step 4: Acetyl-[acyl-carrier protein] + Malonyl-[acyl-carrier protein] => Acetoacetyl-[acp]. Reaction R04355 (COCSADRAFT_97659, COCSADRAFT_329032), as in step 1 of module M00083.

## Further reactions
* Hexadecanoic acid => Palmitoyl-CoA. ATP + Hexadecanoic acid + CoA <=> AMP + Palmitoyl-CoA + Diphosphate (R01280, EC 6.2.1.3). Catalysed by long-chain-fatty-acid---CoA ligase: COCSADRAFT_87799, COCSADRAFT_153173.
* Acyl-[acyl-carrier protein] + Malonyl-[acyl-carrier protein] => 3-Oxoacyl-[acyl-carrier protein]. Acyl-[acyl-carrier protein] + Malonyl-[acyl-carrier protein] <=> 3-Oxoacyl-[acyl-carrier protein] + CO2 + Acyl-carrier protein (R02768, EC 2.3.1.179). Catalysed by 3-oxoacyl-[acyl-carrier-protein] synthase II: COCSADRAFT_329032.
* 3-Oxoacyl-[acyl-carrier protein] <=> (3R)-3-Hydroxyacyl-[acyl-carrier protein]. (3R)-3-Hydroxyacyl-[acyl-carrier protein] + NADP+ <=> 3-Oxoacyl-[acyl-carrier protein] + NADPH + H+ (R02767, EC 1.1.1.100). Catalysed by 3-oxoacyl-[acyl-carrier protein] reductase: COCSADRAFT_149306, COCSADRAFT_40154.
* trans-2,3-Dehydroacyl-[acyl-carrier protein] <=> Acyl-[acyl-carrier protein]. Acyl-[acyl-carrier protein] + NADP+ <=> trans-2,3-Dehydroacyl-[acyl-carrier protein] + NADPH + H+ (R01404, EC 1.3.1.-). Catalysed by fatty acid synthase subunit beta, fungi type: COCSADRAFT_235908; mitochondrial enoyl-[acyl-carrier protein] reductase / trans-2-enoyl-CoA reductase: COCSADRAFT_236653.
* Hexadecanoyl-[acp] + Malonyl-[acyl-carrier protein] => 3-Oxostearoyl-[acp]. Hexadecanoyl-[acp] + Malonyl-[acyl-carrier protein] <=> 3-Oxostearoyl-[acp] + Acyl-carrier protein + CO2 (R07762, EC 2.3.1.179). Catalysed by 3-oxoacyl-[acyl-carrier-protein] synthase II: COCSADRAFT_329032.
* 3-Oxostearoyl-[acp] <=> (3R)-3-Hydroxyoctadecanoyl-[acyl-carrier protein]. 3-Oxostearoyl-[acp] + NADPH + H+ <=> (3R)-3-Hydroxyoctadecanoyl-[acyl-carrier protein] + NADP+ (R07763, EC 1.1.1.100). Catalysed by 3-oxoacyl-[acyl-carrier protein] reductase: COCSADRAFT_149306, COCSADRAFT_40154.
* Hexadecanoyl-[acp] => Palmitoyl-CoA. Hexadecanoyl-[acp] + CoA <=> Palmitoyl-CoA + Acyl-carrier protein (R10700, EC 2.3.1.86). Catalysed by fatty acid synthase subunit beta, fungi type: COCSADRAFT_235908.
* Long-chain fatty acid => Long-chain acyl-CoA. ATP + Long-chain fatty acid + CoA <=> AMP + Diphosphate + Long-chain acyl-CoA (R00390, EC 6.2.1.3). Catalysed by long-chain-fatty-acid---CoA ligase: COCSADRAFT_87799, COCSADRAFT_153173.
* Malonyl-CoA + Acetyl-CoA => Long-chain acyl-CoA. Acetyl-CoA + n Malonyl-CoA + 2n NADPH + 4n H+ <=> Long-chain acyl-CoA + n CoA + n CO2 + 2n NADP+ + n H2O (R05190, EC 2.3.1.86). Catalysed by fatty acid synthase subunit alpha, fungi type: COCSADRAFT_97659; fatty acid synthase subunit beta, fungi type: COCSADRAFT_235908.
* Malonate => Malonyl-CoA. ATP + Malonate + CoA <=> AMP + Diphosphate + Malonyl-CoA (R12300, EC 6.2.1.76, 6.2.1.-). Catalysed by malonyl-CoA/methylmalonyl-CoA synthetase: COCSADRAFT_343027, COCSADRAFT_25491.

## Other genes on the map
* COCSADRAFT_113144: hypothetical protein [K03955]

## Modules complete in this genome
* beta-Oxidation, acyl-CoA synthesis (M00086)
* Fatty acid biosynthesis, initiation (M00082)
* Fatty acid biosynthesis, elongation (M00083)
